Pathway: Amino sugar and nucleotide sugar metabolism - Desulfosarcina variabilis
KEGG pathway dvr00520
Organism: Desulfosarcina variabilis (Prokaryotes > Bacteria > Thermodesulfobacteriota > Desulfosarcina)
Genes are placed on KEGG's reference pathway by orthology. The organism may not use every step.
Only part of this genome's gene assignments is listed here.
Class: Metabolism > Glycan biosynthesis and metabolism

GDP-Man biosynthesis, Fru-6P => GDP-Man (module M01000, partly present)
(1) D-Fructose 6-phosphate <=> D-Mannose 6-phosphate. D-Mannose 6-phosphate <=> D-Fructose 6-phosphate (R00772, EC 5.3.1.8). Catalysed by mannose-1-phosphate guanylyltransferase / mannose-6-phosphate isomerase: Dvar_54840.
(2) D-Mannose 6-phosphate <=> D-Mannose 1-phosphate. Reaction R01818.
(3) D-Mannose 1-phosphate <=> GDP-mannose. GTP + D-Mannose 1-phosphate <=> Diphosphate + GDP-mannose (R00885, EC 2.7.7.13). Catalysed by mannose-1-phosphate guanylyltransferase / mannose-6-phosphate isomerase: Dvar_54840.

Further reactions
* UDP-glucuronate => UDP-D-xylose. UDP-glucuronate <=> UDP-D-xylose + CO2 (R01384, EC 4.1.1.35). Catalysed by UDP-glucuronate decarboxylase: Dvar_71760.
* D-Glucose 1-phosphate <=> ADP-glucose. ATP + D-Glucose 1-phosphate <=> Diphosphate + ADP-glucose (R00948, EC 2.7.7.27). Catalysed by glucose-1-phosphate adenylyltransferase: Dvar_76610.
* D-Glucose 1-phosphate <=> CDP-glucose. CTP + D-Glucose 1-phosphate <=> Diphosphate + CDP-glucose (R00956, EC 2.7.7.33). Catalysed by glucose-1-phosphate cytidylyltransferase: Dvar_71770.
* D-Fructose => D-Fructose 6-phosphate. ATP + D-Fructose <=> ADP + D-Fructose 6-phosphate (R00760, EC 2.7.1.4). Catalysed by fructokinase: Dvar_37190, Dvar_55030.
